MapMan bin: Cell cycle organisation > cell cycle control > cyclin-dependent regulation > cyclin-dependent protein kinase complex > catalytic component CDKB
Species: Populus trichocarpa
Database: MapMan bin assignment (PLAZA 5.0)
Identifier: 13.1.1.2.2
Parent bin: Cell cycle organisation > cell cycle control > cyclin-dependent regulation > cyclin-dependent protein kinase complex

Genes assigned to this bin (3):
- LOC7474544 (cyclin-dependent kinase B2-1)
- LOC7482624 (cyclin-dependent kinase B1-2)
- LOC7485667 (cyclin-dependent kinase B2-1)
